Transport, Inner Membrane in Caballeronia concitans (part 2 of 2)
Subsystem of EMBL GEMs Caballeronia concitans, a genome-scale metabolic model of Caballeronia concitans. It holds 184 reactions and 154 genes.
The model file names no subsystems; reactions are grouped by the subsystem or pathway that their identifiers have in BiGG, VMH, KEGG or MetaCyc, so a group may be only a fragment of its pathway.

96. D-Malate transport via proton symport (2 H) (periplasm)
   2 H+ [periplasm] + D-Malate [periplasm] -> 2 H+ [cytosol] + D-Malate [cytosol]
   Genes: WP_087127835.1

97. Methanol reversible transport via diffusion (periplasm)
   Methanol [periplasm] <-> Methanol [cytosol]
   Genes: none (spontaneous)

98. Methanesulfonate transport via ABC system (periplasm)
   ATP [cytosol] + H2O [cytosol] + Methanesulfonate [periplasm] -> ADP [cytosol] + H+ [cytosol] + Methanesulfonate [cytosol] + Phosphate [cytosol]
   Genes: (WP_040049183.1 and WP_040049184.1 and WP_096030987.1) or (WP_040050095.1 and WP_052449895.1 and WP_087128003.1)

99. Ammonium transport out via K+ antiport (periplasm)
   Potassium [cytosol] + Ammonium [periplasm] -> Ammonium [cytosol] + Potassium [periplasm]
   Genes: WP_040052090.1

100. Nitrate transport via ABC system (periplasm), EC 3.6.3.26
   ATP [cytosol] + H2O [cytosol] + Nitrate [periplasm] -> ADP [cytosol] + H+ [cytosol] + Nitrate [cytosol] + Phosphate [cytosol]
   Genes: WP_040052137.1 and WP_052450021.1

101. Nitrate transport in via proton symport (periplasm)
   H+ [periplasm] + Nitrate [periplasm] -> H+ [cytosol] + Nitrate [cytosol]
   Genes: WP_084592738.1

102. Oxaloacetate transport via proton symport 2 H  periplasm
   2 H+ [periplasm] + Oxaloacetate [periplasm] -> 2 H+ [cytosol] + Oxaloacetate [cytosol]
   Genes: WP_087127835.1

103. Ornithine transport via ABC system (periplasm), EC 3.6.3.21
   ATP [cytosol] + H2O [cytosol] + Ornithine [periplasm] -> ADP [cytosol] + H+ [cytosol] + Ornithine [cytosol] + Phosphate [cytosol]
   Genes: (WP_040049315.1 and WP_040051881.1 and WP_040051882.1) or (WP_040051880.1 and WP_040051881.1 and WP_040051882.1 and WP_040052022.1)

104. Orotate transport via proton symport (2 H) (periplasm)
   2 H+ [periplasm] + Orotate [periplasm] -> 2 H+ [cytosol] + Orotate [cytosol]
   Genes: WP_087127835.1

105. Oxalate:Formate antiporter (periplasm)
   Formate [cytosol] + Oxalate [periplasm] <-> Oxalate [cytosol] + Formate [periplasm]
   Genes: WP_040049090.1

106. Phosphatidate transport via ABC system (n-C12:0, periplasm)
   ATP [cytosol] + H2O [cytosol] + 1,2-didodecanoyl-sn-glycerol 3-phosphate [cytosol] -> ADP [cytosol] + H+ [cytosol] + Phosphate [cytosol] + 1,2-didodecanoyl-sn-glycerol 3-phosphate [periplasm]
   Genes: WP_040052986.1 or WP_087127891.1

107. Phosphatidate transport via ABC system (n-C14:0, periplasm)
   ATP [cytosol] + H2O [cytosol] + 1,2-ditetradecanoyl-sn-glycerol 3-phosphate [cytosol] -> ADP [cytosol] + H+ [cytosol] + Phosphate [cytosol] + 1,2-ditetradecanoyl-sn-glycerol 3-phosphate [periplasm]
   Genes: WP_040052986.1 or WP_087127891.1

108. Phosphatidate transport via ABC system (n-C14:1, periplasm)
   ATP [cytosol] + H2O [cytosol] + 1,2-ditetradec-7-enoyl-sn-glycerol 3-phosphate [cytosol] -> ADP [cytosol] + H+ [cytosol] + Phosphate [cytosol] + 1,2-ditetradec-7-enoyl-sn-glycerol 3-phosphate [periplasm]
   Genes: WP_040052986.1 or WP_087127891.1

109. Phosphatidate transport via ABC system (n-C16:0, periplasm)
   ATP [cytosol] + H2O [cytosol] + 1,2-dihexadecanoyl-sn-glycerol 3-phosphate [cytosol] -> ADP [cytosol] + H+ [cytosol] + Phosphate [cytosol] + 1,2-dihexadecanoyl-sn-glycerol 3-phosphate [periplasm]
   Genes: WP_040052986.1 or WP_087127891.1

110. Phosphatidate transport via ABC system (n-C16:1, periplasm)
   ATP [cytosol] + H2O [cytosol] + 1,2-dihexadec-9-enoyl-sn-glycerol 3-phosphate [cytosol] -> ADP [cytosol] + H+ [cytosol] + Phosphate [cytosol] + 1,2-dihexadec-9-enoyl-sn-glycerol 3-phosphate [periplasm]
   Genes: WP_040052986.1 or WP_087127891.1

111. Phosphatidate transport via ABC system (n-C18:0, periplasm)
   ATP [cytosol] + H2O [cytosol] + 1,2-dioctadecanoyl-sn-glycerol 3-phosphate [cytosol] -> ADP [cytosol] + H+ [cytosol] + Phosphate [cytosol] + 1,2-dioctadecanoyl-sn-glycerol 3-phosphate [periplasm]
   Genes: WP_040052986.1 or WP_087127891.1

112. Phosphatidate transport via ABC system (n-C18:1, periplasm)
   ATP [cytosol] + H2O [cytosol] + 1,2-dioctadec-11-enoyl-sn-glycerol 3-phosphate [cytosol] -> ADP [cytosol] + H+ [cytosol] + Phosphate [cytosol] + 1,2-dioctadec-11-enoyl-sn-glycerol 3-phosphate [periplasm]
   Genes: WP_040052986.1 or WP_087127891.1

113. Phenylacetic acid transport via sodium symport MSF
   Sodium [periplasm] + Phenylacetic acid [periplasm] <-> Sodium [cytosol] + Phenylacetic acid [cytosol]
   Genes: WP_040052456.1

114. Phosphatidylethanolamine transport via ABC system (n-C12:0, periplasm)
   ATP [cytosol] + H2O [cytosol] + Phosphatidylethanolamine (didodecanoyl, n-C12:0) [cytosol] -> ADP [cytosol] + H+ [cytosol] + Phosphate [cytosol] + Phosphatidylethanolamine (didodecanoyl, n-C12:0) [periplasm]
   Genes: WP_040052986.1 or WP_087127891.1

115. Phosphatidylethanolamine transport via ABC system (n-C14:0, periplasm)
   ATP [cytosol] + H2O [cytosol] + Phosphatidylethanolamine (ditetradecanoyl, n-C14:0) [cytosol] -> ADP [cytosol] + H+ [cytosol] + Phosphate [cytosol] + Phosphatidylethanolamine (ditetradecanoyl, n-C14:0) [periplasm]
   Genes: WP_040052986.1 or WP_087127891.1

116. Phosphatidylethanolamine transport via ABC system (n-C14:1, periplasm)
   ATP [cytosol] + H2O [cytosol] + Phosphatidylethanolamine (ditetradec-7-enoyl, n-C14:1) [cytosol] -> ADP [cytosol] + H+ [cytosol] + Phosphate [cytosol] + Phosphatidylethanolamine (ditetradec-7-enoyl, n-C14:1) [periplasm]
   Genes: WP_040052986.1 or WP_087127891.1

117. Phosphatidylethanolamine transport via ABC system (n-C16:0, periplasm)
   ATP [cytosol] + H2O [cytosol] + Phosphatidylethanolamine (dihexadecanoyl, n-C16:0) [cytosol] -> ADP [cytosol] + H+ [cytosol] + Phosphate [cytosol] + Phosphatidylethanolamine (dihexadecanoyl, n-C16:0) [periplasm]
   Genes: WP_040052986.1 or WP_087127891.1

118. Phosphatidylethanolamine transport via ABC system (n-C16:1, periplasm)
   ATP [cytosol] + H2O [cytosol] + Phosphatidylethanolamine (dihexadec-9enoyl, n-C16:1) [cytosol] -> ADP [cytosol] + H+ [cytosol] + Phosphate [cytosol] + Phosphatidylethanolamine (dihexadec-9enoyl, n-C16:1) [periplasm]
   Genes: WP_040052986.1 or WP_087127891.1

119. Phosphatidylethanolamine transport via ABC system (n-C18:0, periplasm)
   ATP [cytosol] + H2O [cytosol] + Phosphatidylethanolamine (dioctadecanoyl, n-C18:0) [cytosol] -> ADP [cytosol] + H+ [cytosol] + Phosphate [cytosol] + Phosphatidylethanolamine (dioctadecanoyl, n-C18:0) [periplasm]
   Genes: WP_040052986.1 or WP_087127891.1

120. Phosphatidylethanolamine transport via ABC system (n-C18:1, periplasm)
   ATP [cytosol] + H2O [cytosol] + Phosphatidylethanolamine (dioctadec-11-enoyl, n-C18:1) [cytosol] -> ADP [cytosol] + H+ [cytosol] + Phosphate [cytosol] + Phosphatidylethanolamine (dioctadec-11-enoyl, n-C18:1) [periplasm]
   Genes: WP_040052986.1 or WP_087127891.1

121. Phosphatidylglycerol transport via ABC system (n-C12:0, periplasm)
   ATP [cytosol] + H2O [cytosol] + Phosphatidylglycerol (didodecanoyl, n-C12:0) [cytosol] -> ADP [cytosol] + H+ [cytosol] + Phosphate [cytosol] + Phosphatidylglycerol (didodecanoyl, n-C12:0) [periplasm]
   Genes: WP_040052986.1 or WP_087127891.1

122. Phosphatidylglycerol transport via ABC system (n-C14:0, periplasm)
   ATP [cytosol] + H2O [cytosol] + Phosphatidylglycerol (ditetradecanoyl, n-C14:0) [cytosol] -> ADP [cytosol] + H+ [cytosol] + Phosphate [cytosol] + Phosphatidylglycerol (ditetradecanoyl, n-C14:0) [periplasm]
   Genes: WP_040052986.1 or WP_087127891.1

123. Phosphatidylglycerol transport via ABC system (n-C14:1, periplasm)
   ATP [cytosol] + H2O [cytosol] + Phosphatidylglycerol (ditetradec-7-enoyl, n-C14:1) [cytosol] -> ADP [cytosol] + H+ [cytosol] + Phosphate [cytosol] + Phosphatidylglycerol (ditetradec-7-enoyl, n-C14:1) [periplasm]
   Genes: WP_040052986.1 or WP_087127891.1

124. Phosphatidylglycerol transport via ABC system (n-C16:0, periplasm)
   ATP [cytosol] + H2O [cytosol] + Phosphatidylglycerol (dihexadecanoyl, n-C16:0) [cytosol] -> ADP [cytosol] + H+ [cytosol] + Phosphate [cytosol] + Phosphatidylglycerol (dihexadecanoyl, n-C16:0) [periplasm]
   Genes: WP_040052986.1 or WP_087127891.1

125. Phosphatidylglycerol transport via ABC system (n-C16:1, periplasm)
   ATP [cytosol] + H2O [cytosol] + Phosphatidylglycerol (dihexadec-9-enoyl, n-C16:1) [cytosol] -> ADP [cytosol] + H+ [cytosol] + Phosphate [cytosol] + Phosphatidylglycerol (dihexadec-9-enoyl, n-C16:1) [periplasm]
   Genes: WP_040052986.1 or WP_087127891.1

126. Phosphatidylglycerol transport via ABC system (n-C18:0, periplasm)
   ATP [cytosol] + H2O [cytosol] + Phosphatidylglycerol (dioctadecanoyl, n-C18:0) [cytosol] -> ADP [cytosol] + H+ [cytosol] + Phosphate [cytosol] + Phosphatidylglycerol (dioctadecanoyl, n-C18:0) [periplasm]
   Genes: WP_040052986.1 or WP_087127891.1

127. Phosphatidylglycerol transport via ABC system (n-C18:1, periplasm)
   ATP [cytosol] + H2O [cytosol] + Phosphatidylglycerol (dioctadec-11-enoyl, n-C18:1) [cytosol] -> ADP [cytosol] + H+ [cytosol] + Phosphate [cytosol] + Phosphatidylglycerol (dioctadec-11-enoyl, n-C18:1) [periplasm]
   Genes: WP_040052986.1 or WP_087127891.1

128. Phosphatidylglycerophosphate transport via ABC system (n-C12:0, periplasm)
   ATP [cytosol] + H2O [cytosol] + Phosphatidylglycerophosphate (didodecanoyl, n-C12:0) [cytosol] -> ADP [cytosol] + H+ [cytosol] + Phosphate [cytosol] + Phosphatidylglycerophosphate (didodecanoyl, n-C12:0) [periplasm]
   Genes: WP_040052986.1 or WP_087127891.1

129. Phosphatidylglycerophosphate transport via ABC system (n-C14:0, periplasm)
   ATP [cytosol] + H2O [cytosol] + Phosphatidylglycerophosphate (ditetradecanoyl, n-C14:0) [cytosol] -> ADP [cytosol] + H+ [cytosol] + Phosphate [cytosol] + Phosphatidylglycerophosphate (ditetradecanoyl, n-C14:0) [periplasm]
   Genes: WP_040052986.1 or WP_087127891.1

130. Phosphatidylglycerophosphate transport via ABC system (n-C14:1, periplasm)
   ATP [cytosol] + H2O [cytosol] + Phosphatidylglycerophosphate (ditetradec-7-enoyl, n-C14:1) [cytosol] -> ADP [cytosol] + H+ [cytosol] + Phosphate [cytosol] + Phosphatidylglycerophosphate (ditetradec-7-enoyl, n-C14:1) [periplasm]
   Genes: WP_040052986.1 or WP_087127891.1

131. Phosphatidylglycerophosphate transport via ABC system (n-C16:0, periplasm)
   ATP [cytosol] + H2O [cytosol] + Phosphatidylglycerophosphate (dihexadecanoyl, n-C16:0) [cytosol] -> ADP [cytosol] + H+ [cytosol] + Phosphate [cytosol] + Phosphatidylglycerophosphate (dihexadecanoyl, n-C16:0) [periplasm]
   Genes: WP_040052986.1 or WP_087127891.1

132. Phosphatidylglycerophosphate transport via ABC system (n-C16:1, periplasm)
   ATP [cytosol] + H2O [cytosol] + Phosphatidylglycerophosphate (dihexadec-9-enoyl, n-C16:1) [cytosol] -> ADP [cytosol] + H+ [cytosol] + Phosphate [cytosol] + Phosphatidylglycerophosphate (dihexadec-9-enoyl, n-C16:1) [periplasm]
   Genes: WP_040052986.1 or WP_087127891.1

133. Phosphatidylglycerophosphate transport via ABC system (n-C18:0, periplasm)
   ATP [cytosol] + H2O [cytosol] + Phosphatidylglycerophosphate (dioctadecanoyl, n-C18:0) [cytosol] -> ADP [cytosol] + H+ [cytosol] + Phosphate [cytosol] + Phosphatidylglycerophosphate (dioctadecanoyl, n-C18:0) [periplasm]
   Genes: WP_040052986.1 or WP_087127891.1

134. Phosphatidylglycerophosphate transport via ABC system (n-C18:1, periplasm)
   ATP [cytosol] + H2O [cytosol] + Phosphatidylglycerophosphate (dioctadec-11-enoyl, n-C18:1) [cytosol] -> ADP [cytosol] + H+ [cytosol] + Phosphate [cytosol] + Phosphatidylglycerophosphate (dioctadec-11-enoyl, n-C18:1) [periplasm]
   Genes: WP_040052986.1 or WP_087127891.1

135. L-phenylalanine reversible transport via proton symport (periplasm)
   H+ [periplasm] + L-Phenylalanine [periplasm] <-> H+ [cytosol] + L-Phenylalanine [cytosol]
   Genes: WP_040052585.1 or WP_087128500.1

136. H+/Propionate symporter (periplasm)
   H+ [periplasm] + Propionate (n-C3:0) [periplasm] -> H+ [cytosol] + Propionate (n-C3:0) [cytosol]
   Genes: WP_040048761.1

137. Na+/Propionate symporter (periplasm)
   Sodium [periplasm] + Propionate (n-C3:0) [periplasm] -> Sodium [cytosol] + Propionate (n-C3:0) [cytosol]
   Genes: WP_040048761.1

138. L-Prolinylglycine (Pro-Gly) transport via ABC system (periplasm)
   ATP [cytosol] + H2O [cytosol] + L-Prolinylglycine [periplasm] -> ADP [cytosol] + H+ [cytosol] + Phosphate [cytosol] + L-Prolinylglycine [cytosol]
   Genes: (WP_040048545.1 and WP_040048546.1 and WP_040048547.1 and WP_052449655.1 and WP_087127758.1) or (WP_040048545.1 and WP_040048546.1 and WP_040051555.1 and WP_052449655.1 and WP_087127758.1)

139. L-proline reversible transport via proton symport (periplasm)
   H+ [periplasm] + L-Proline [periplasm] <-> H+ [cytosol] + L-Proline [cytosol]
   Genes: WP_040048808.1 or WP_040052153.1

140. Putrescine transport via ABC system (periplasm), EC 3.6.3.31
   ATP [cytosol] + H2O [cytosol] + Putrescine [periplasm] -> ADP [cytosol] + H+ [cytosol] + Phosphate [cytosol] + Putrescine [cytosol]
   Genes: WP_040051020.1 or (WP_040049497.1 and WP_040049498.1 and WP_040049552.1 and WP_052449772.1) or (WP_040049497.1 and WP_040049498.1 and WP_040049552.1 and WP_084592858.1) or (WP_040050672.1 and WP_040050673.1 and WP_040050674.1 and WP_040052437.1) or (WP_040051020.1 and WP_040051021.1 and WP_040051022.1 and WP_040051062.1)

141. Pyruvate transport via sodium symport
   Sodium [periplasm] + Pyruvate [periplasm] -> Sodium [cytosol] + Pyruvate [cytosol]
   Genes: WP_040048761.1

142. D-ribose transport via ABC system (periplasm), EC 3.6.3.17
   ATP [cytosol] + H2O [cytosol] + D-Ribose [periplasm] -> ADP [cytosol] + H+ [cytosol] + Phosphate [cytosol] + D-Ribose [cytosol]
   Genes: WP_052449800.1 or (WP_040048961.1 and WP_040048962.1 and WP_040048963.1) or (WP_040048961.1 and WP_040048962.1 and WP_040048963.1 and WP_040048964.1) or (WP_040048961.1 and WP_040048963.1 and WP_040048964.1 and WP_040051469.1)

143. Shikimate transport in via proton symport (periplasm)
   H+ [periplasm] + Shikimate [periplasm] -> H+ [cytosol] + Shikimate [cytosol]
   Genes: WP_087128874.1 or WP_087128936.1

144. Sulfite transport via ABC system (periplasm)
   ATP [cytosol] + H2O [cytosol] + Sulfite [periplasm] -> ADP [cytosol] + H+ [cytosol] + Phosphate [cytosol] + Sulfite [cytosol]
   Genes: WP_040049465.1 and WP_040049466.1 and WP_040049467.1 and WP_040049468.1

145. Spermidine transport via ABC system (periplasm), EC 3.6.3.31
   ATP [cytosol] + H2O [cytosol] + Spermidine [periplasm] -> ADP [cytosol] + H+ [cytosol] + Phosphate [cytosol] + Spermidine [cytosol]
   Genes: (WP_040050672.1 and WP_040050673.1 and WP_040050674.1 and WP_040052437.1) or (WP_040051020.1 and WP_040051021.1 and WP_040051022.1 and WP_040051062.1)

146. Sulfoacetate transport via ABC system (periplasm)
   ATP [cytosol] + H2O [cytosol] + Sulfoacetate [periplasm] -> ADP [cytosol] + H+ [cytosol] + Phosphate [cytosol] + Sulfoacetate [cytosol]

147. Taurine transport via ABC system (periplasm), EC 3.6.3.36
   ATP [cytosol] + H2O [cytosol] + Taurine [periplasm] -> ADP [cytosol] + H+ [cytosol] + Phosphate [cytosol] + Taurine [cytosol]
   Genes: (WP_040049183.1 and WP_040049184.1 and WP_096030987.1) or (WP_040049183.1 and WP_040053562.1 and WP_096030987.1) or (WP_040050095.1 and WP_052449895.1 and WP_087128003.1) or (WP_040053561.1 and WP_040053562.1 and WP_096030987.1)

148. L-tryptophan reversible transport via proton symport (periplasm)
   H+ [periplasm] + L-Tryptophan [periplasm] <-> H+ [cytosol] + L-Tryptophan [cytosol]
   Genes: WP_040052585.1

149. L-tyrosine reversible transport via proton symport (periplasm)
   H+ [periplasm] + L-Tyrosine [periplasm] <-> H+ [cytosol] + L-Tyrosine [cytosol]
   Genes: WP_040052585.1 or WP_087128500.1

150. UHBZ1t LPAREN pp RPAREN
   H+ [periplasm] + 4-Hydroxybenzoate [periplasm] <-> 4-Hydroxybenzoate [cytosol] + H+ [cytosol]
   Genes: WP_040052556.1

151. Uracil transport in via proton symport (periplasm)
   H+ [periplasm] + Uracil [periplasm] -> H+ [cytosol] + Uracil [cytosol]
   Genes: WP_040053184.1

152. Urea transport via facilitate diffusion (periplasm)
   Urea [periplasm] <-> Urea [cytosol]

153. L-valine transport via ABC system (periplasm)
   ATP [cytosol] + H2O [cytosol] + L-Valine [periplasm] -> ADP [cytosol] + H+ [cytosol] + Phosphate [cytosol] + L-Valine [cytosol]
   Genes: (WP_040049689.1 and WP_040050352.1 and WP_040051739.1 and WP_052450101.1 and WP_084593135.1) or (WP_040049689.1 and WP_040050353.1 and WP_040051739.1 and WP_040051740.1 and WP_084593135.1) or (WP_040049689.1 and WP_040051739.1 and WP_040051740.1 and WP_040053320.1 and WP_084593135.1) or (WP_040049689.1 and WP_040051739.1 and WP_040051740.1 and WP_052450101.1 and WP_084593135.1) or (WP_040049689.1 and WP_040051740.1 and WP_040053320.1 and WP_084592977.1 and WP_084593135.1) or (WP_040050352.1 and WP_040051741.1 and WP_040053321.1 and WP_084593135.1 and WP_087127818.1) or (WP_040051739.1 and WP_040051740.1 and WP_040052762.1 and WP_040053320.1 and WP_087127928.1)

154. Vanillinproton symport transport
   H+ [periplasm] + Vanillin [periplasm] <-> H+ [cytosol] + Vanillin [cytosol]
   Genes: WP_040048810.1

155. L-arabinose transport via ABC system (periplasm), EC 3.6.3.17
   ATP [cytosol] + H2O [cytosol] + L-Arabinose [periplasm] -> ADP [cytosol] + L-Arabinose [cytosol] + H+ [cytosol] + Phosphate [cytosol]
   Genes: WP_040051192.1 and WP_087128612.1 and WP_087128613.1

156. L-arabinose transport via proton antiport (periplasm)
   L-Arabinose [cytosol] + H+ [periplasm] -> H+ [cytosol] + L-Arabinose [periplasm]
   Genes: WP_040050159.1 or WP_087127870.1

157. L-arginine transport via ABC system (periplasm), EC 3.6.3.21
   ATP [cytosol] + H2O [cytosol] + L-Arginine [periplasm] -> ADP [cytosol] + L-Arginine [cytosol] + H+ [cytosol] + Phosphate [cytosol]
   Genes: (WP_040053590.1 and WP_040053591.1) or (WP_040049315.1 and WP_040051881.1 and WP_040051882.1) or (WP_040051880.1 and WP_040051881.1 and WP_040051882.1 and WP_040052022.1)

158. L-arginine transport out via proton antiport (cytoplasm to periplasm)
   L-Arginine [cytosol] + H+ [periplasm] -> H+ [cytosol] + L-Arginine [periplasm]
   Genes: WP_040053056.1

159. Arsenate reversible transport via symport (periplasm)
   H+ [periplasm] + Arsenate [periplasm] <-> Arsenate [cytosol] + H+ [cytosol]
   Genes: WP_040049479.1

160. Arsenate transporter via sodium antiport (periplasm)
   Arsenate [cytosol] + Sodium [periplasm] -> Sodium [cytosol] + Arsenate [periplasm]
   Genes: WP_040049737.1

161. Citrate transport out via proton antiport (periplasm)
   Citrate [cytosol] + H+ [periplasm] -> H+ [cytosol] + Citrate [periplasm]

162. CITt kt
   Citrate [periplasm] + H+ [periplasm] -> Citrate [cytosol] + H+ [cytosol]
   Genes: WP_040048969.1

163. Chromate transport via ABC system (periplasm)
   ATP [cytosol] + H2O [cytosol] + Chromate [periplasm] -> ADP [cytosol] + H+ [cytosol] + Phosphate [cytosol] + Chromate [cytosol]
   Genes: WP_040049465.1 and WP_040049466.1 and WP_040049467.1 and WP_040049468.1

164. Chromate transport out via proton antiport (cytoplasm to periplasm)
   H+ [periplasm] + Chromate [cytosol] -> H+ [cytosol] + Chromate [periplasm]
   Genes: WP_040049933.1 and WP_040049934.1

165. L-cysteine uptake via ABC system (periplasm), EC 3.6.3.21
   ATP [cytosol] + H2O [cytosol] + L-Cysteine [periplasm] -> ADP [cytosol] + L-Cysteine [cytosol] + H+ [cytosol] + Phosphate [cytosol]
   Genes: WP_040050168.1 and WP_040050212.1 and WP_040053590.1

166. L-cysteine export via facilitated transport
   L-Cysteine [cytosol] -> L-Cysteine [periplasm]
   Genes: WP_040050235.1 or WP_087128532.1

167. D-arabinose transport via ABC system (periplasm)
   ATP [cytosol] + H2O [cytosol] + D Arabinose [periplasm] -> ADP [cytosol] + H+ [cytosol] + Phosphate [cytosol] + D Arabinose [cytosol]
   Genes: WP_040051192.1 and WP_087128612.1 and WP_087128613.1

168. D-arabinose transport via proton antiport (periplasm)
   H+ [periplasm] + D Arabinose [cytosol] -> H+ [cytosol] + D Arabinose [periplasm]
   Genes: WP_040050159.1 or WP_087127870.1 or WP_087128148.1

169. Glutathione export via ABC system (cytoplasm to periplasm)
   ATP [cytosol] + Reduced glutathione [cytosol] + H2O [cytosol] -> ADP [cytosol] + H+ [cytosol] + Phosphate [cytosol] + Reduced glutathione [periplasm]
   Genes: WP_040052121.1

170. Reduced glutathione via ABC system (periplasm)
   ATP [cytosol] + H2O [cytosol] + Reduced glutathione [periplasm] -> ADP [cytosol] + Reduced glutathione [cytosol] + H+ [cytosol] + Phosphate [cytosol]
   Genes: WP_040052050.1 and WP_040052051.1 and WP_040052052.1 and WP_040052053.1

171. Indole transport via proton symport, irreversible (periplasm)
   H+ [cytosol] + Indole [cytosol] -> H+ [periplasm] + Indole [periplasm]
   Genes: WP_040051676.1 or (WP_040051676.1 and WP_040051677.1)

172. Indole transport via proton symport, reversible (periplasm)
   H+ [periplasm] + Indole [periplasm] <-> H+ [cytosol] + Indole [cytosol]

173. Lactose transport via proton aniport (periplasm)
   Lactose [cytosol] + H+ [periplasm] -> H+ [cytosol] + Lactose [periplasm]
   Genes: WP_040050159.1 or WP_087127870.1

174. Lactose transport via proton symport (periplasm)
   H+ [periplasm] + Lactose [periplasm] <-> H+ [cytosol] + Lactose [cytosol]

175. L-lysine transport via ABC system (periplasm), EC 3.6.3.21
   ATP [cytosol] + H2O [cytosol] + L-Lysine [periplasm] -> ADP [cytosol] + H+ [cytosol] + L-Lysine [cytosol] + Phosphate [cytosol]
   Genes: (WP_040053590.1 and WP_040053591.1) or (WP_040049315.1 and WP_040051881.1 and WP_040051882.1) or (WP_040051880.1 and WP_040051881.1 and WP_040051882.1 and WP_040052022.1)

176. L-lysine transport out via proton antiport (cytoplasm to periplasm)
   L-Lysine [cytosol] + H+ [periplasm] -> H+ [cytosol] + L-Lysine [periplasm]
   Genes: WP_040053031.1 or WP_040053056.1

177. Malate transport via proton symport (2 H) (periplasm)
   2 H+ [periplasm] + L-Malate [periplasm] -> 2 H+ [cytosol] + L-Malate [cytosol]
   Genes: WP_087127835.1

178. L-malate transport out via proton antiport (periplasm)
   L-Malate [cytosol] + H+ [periplasm] -> H+ [cytosol] + L-Malate [periplasm]

179. Melibiose transport in via symport (periplasm)
   H+ [periplasm] + Melibiose [periplasm] -> H+ [cytosol] + Melibiose [cytosol]

180. Melibiose transport in via antiport (periplasm)
   Melibiose [cytosol] + H+ [periplasm] -> H+ [cytosol] + Melibiose [periplasm]
   Genes: WP_040050159.1 or WP_087127870.1

181. Succinate transport via proton symport (2 H) (periplasm)
   2 H+ [periplasm] + Succinate [periplasm] -> 2 H+ [cytosol] + Succinate [cytosol]
   Genes: WP_087127835.1

182. Succinate transport out via proton antiport (periplasm)
   Succinate [cytosol] + H+ [periplasm] -> H+ [cytosol] + Succinate [periplasm]

183. L-threonine transport via ABC system (periplasm)
   ATP [cytosol] + H2O [cytosol] + L-Threonine [periplasm] -> ADP [cytosol] + H+ [cytosol] + Phosphate [cytosol] + L-Threonine [cytosol]
   Genes: (WP_040049689.1 and WP_040050352.1 and WP_040051739.1 and WP_052450101.1 and WP_084593135.1) or (WP_040049689.1 and WP_040050353.1 and WP_040051739.1 and WP_040051740.1 and WP_084593135.1) or (WP_040049689.1 and WP_040051739.1 and WP_040051740.1 and WP_040053320.1 and WP_084593135.1) or (WP_040049689.1 and WP_040051739.1 and WP_040051740.1 and WP_052450101.1 and WP_084593135.1) or (WP_040049689.1 and WP_040051740.1 and WP_040053320.1 and WP_084592977.1 and WP_084593135.1) or (WP_040051739.1 and WP_040051740.1 and WP_040052762.1 and WP_040053320.1 and WP_087127928.1)

184. L-threonine efflux transport via proton antiport (periplasm)
   L-Threonine [cytosol] + H+ [periplasm] -> H+ [cytosol] + L-Threonine [periplasm]
   Genes: WP_040048764.1 or WP_040052688.1 or WP_040053723.1